# Purine metabolism - Phreatobacter cathodiphilus
KEGG pathway phr00230
Organism: Phreatobacter cathodiphilus (Prokaryotes > Bacteria > Alphaproteobacteria > Phreatobacter)
The steps and any description are KEGG's general ones. This genome's genes are matched to them by orthology.
Class: Metabolism > Nucleotide metabolism

De novo purine biosynthesis, PRPP + glutamine => IMP (module M00048, complete in this genome):
(1) 5-Phospho-alpha-D-ribose 1-diphosphate + L-Glutamine => 5-Phosphoribosylamine. 5-Phosphoribosylamine + Diphosphate + L-Glutamate <=> L-Glutamine + 5-Phospho-alpha-D-ribose 1-diphosphate + H2O (R01072, EC 2.4.2.14). Catalysed by amidophosphoribosyltransferase: C6569_05230.
(2) 5-Phosphoribosylamine => 5'-Phosphoribosylglycinamide. ATP + 5-Phosphoribosylamine + Glycine <=> ADP + Orthophosphate + 5'-Phosphoribosylglycinamide (R04144, EC 6.3.4.13). Catalysed by phosphoribosylamine---glycine ligase: C6569_00175.
(3) 5'-Phosphoribosylglycinamide => 5'-Phosphoribosyl-N-formylglycinamide. 10-Formyltetrahydrofolate + 5'-Phosphoribosylglycinamide <=> Tetrahydrofolate + 5'-Phosphoribosyl-N-formylglycinamide (R04325, EC 2.1.2.2). Catalysed by phosphoribosylglycinamide formyltransferase 1: C6569_05445.
(4) 5'-Phosphoribosyl-N-formylglycinamide => 2-(Formamido)-N1-(5'-phosphoribosyl)acetamidine. ATP + 5'-Phosphoribosyl-N-formylglycinamide + L-Glutamine + H2O <=> ADP + Orthophosphate + 2-(Formamido)-N1-(5'-phosphoribosyl)acetamidine + L-Glutamate (R04463, EC 6.3.5.3). Catalysed by phosphoribosylformylglycinamidine synthase subunit PurS: C6569_10345; phosphoribosylformylglycinamidine synthase subunit PurQ / glutaminase: C6569_10340; phosphoribosylformylglycinamidine synthase subunit PurL: C6569_10330.
(5) 2-(Formamido)-N1-(5'-phosphoribosyl)acetamidine => Aminoimidazole ribotide. ATP + 2-(Formamido)-N1-(5'-phosphoribosyl)acetamidine <=> ADP + Orthophosphate + Aminoimidazole ribotide (R04208, EC 6.3.3.1). Catalysed by phosphoribosylformylglycinamidine cyclo-ligase: C6569_05450.
(6) Aminoimidazole ribotide => 5-Carboxyamino-1-(5-phospho-D-ribosyl)imidazole. ATP + Aminoimidazole ribotide + HCO3- <=> ADP + Orthophosphate + 5-Carboxyamino-1-(5-phospho-D-ribosyl)imidazole (R07404, EC 6.3.4.18). Catalysed by 5-(carboxyamino)imidazole ribonucleotide synthase: C6569_07895.
(7) 5-Carboxyamino-1-(5-phospho-D-ribosyl)imidazole <=> 1-(5-Phospho-D-ribosyl)-5-amino-4-imidazolecarboxylate (R07405, EC 5.4.99.18). Catalysed by 5-(carboxyamino)imidazole ribonucleotide mutase: purE (C6569_07900).
(8) 1-(5-Phospho-D-ribosyl)-5-amino-4-imidazolecarboxylate <=> 1-(5'-Phosphoribosyl)-5-amino-4-(N-succinocarboxamide)-imidazole. ATP + 1-(5-Phospho-D-ribosyl)-5-amino-4-imidazolecarboxylate + L-Aspartate <=> ADP + Orthophosphate + 1-(5'-Phosphoribosyl)-5-amino-4-(N-succinocarboxamide)-imidazole (R04591, EC 6.3.2.6). Catalysed by phosphoribosylaminoimidazole-succinocarboxamide synthase: C6569_10360, C6569_14160.
(9) 1-(5'-Phosphoribosyl)-5-amino-4-(N-succinocarboxamide)-imidazole <=> 1-(5'-Phosphoribosyl)-5-amino-4-imidazolecarboxamide. 1-(5'-Phosphoribosyl)-5-amino-4-(N-succinocarboxamide)-imidazole <=> Fumarate + 1-(5'-Phosphoribosyl)-5-amino-4-imidazolecarboxamide (R04559, EC 4.3.2.2). Catalysed by adenylosuccinate lyase: C6569_10270.
(10) 1-(5'-Phosphoribosyl)-5-amino-4-imidazolecarboxamide => 1-(5'-Phosphoribosyl)-5-formamido-4-imidazolecarboxamide. 10-Formyltetrahydrofolate + 1-(5'-Phosphoribosyl)-5-amino-4-imidazolecarboxamide <=> Tetrahydrofolate + 1-(5'-Phosphoribosyl)-5-formamido-4-imidazolecarboxamide (R04560, EC 2.1.2.3). Catalysed by phosphoribosylaminoimidazolecarboxamide formyltransferase / IMP cyclohydrolase: purH (C6569_17270).
(11) 1-(5'-Phosphoribosyl)-5-formamido-4-imidazolecarboxamide <=> IMP. IMP + H2O <=> 1-(5'-Phosphoribosyl)-5-formamido-4-imidazolecarboxamide (R01127, EC 3.5.4.10). Catalysed by phosphoribosylaminoimidazolecarboxamide formyltransferase / IMP cyclohydrolase: purH.

Adenine ribonucleotide degradation, AMP => Urate (module M00958, complete in this genome):
(1) AMP => IMP. Reaction R00181. No gene is listed for this step.
(2) IMP => Inosine. IMP + H2O <=> Inosine + Orthophosphate (R01126, EC 3.1.3.5). Catalysed by 5'/3'-nucleotidase: C6569_07155; 5'-nucleotidase / UDP-sugar diphosphatase: C6569_03425.
(3) From the substrate of step 1: AMP => Adenosine. AMP + H2O <=> Adenosine + Orthophosphate (R00183, EC 3.1.3.5). Catalysed by 5'/3'-nucleotidase: C6569_07155; 5'-nucleotidase / UDP-sugar diphosphatase: C6569_03425.
(4) Adenosine => Inosine. Adenosine + H2O <=> Inosine + Ammonia (R01560, EC 3.5.4.4). Catalysed by purine-nucleoside/S-methyl-5'-thioadenosine phosphorylase / adenosine deaminase: pgeF (C6569_06750).
(5) Inosine <=> Hypoxanthine. Inosine + Orthophosphate <=> Hypoxanthine + alpha-D-Ribose 1-phosphate (R01863, EC 2.4.2.1). Catalysed by purine-nucleoside phosphorylase: C6569_17475; purine-nucleoside/S-methyl-5'-thioadenosine phosphorylase / adenosine deaminase: pgeF.
(6) Hypoxanthine => Xanthine. Hypoxanthine + NAD+ + H2O <=> Xanthine + NADH + H+ (R01768, EC 1.17.1.4). Catalysed by xanthine dehydrogenase YagR molybdenum-binding subunit: C6569_08720, C6569_08740; xanthine dehydrogenase YagS FAD-binding subunit: C6569_08725, C6569_08745; xanthine dehydrogenase small subunit: xdhA (C6569_07695); xanthine dehydrogenase large subunit: xdhB (C6569_07690); xanthine dehydrogenase YagT iron-sulfur-binding subunit: C6569_08730, C6569_08750.
(7) Xanthine => Urate. Xanthine + NAD+ + H2O <=> Urate + NADH + H+ (R02103, EC 1.17.1.4). Catalysed by xanthine dehydrogenase YagR molybdenum-binding subunit: C6569_08720, C6569_08740; xanthine dehydrogenase YagS FAD-binding subunit: C6569_08725, C6569_08745; xanthine dehydrogenase small subunit: xdhA; xanthine dehydrogenase large subunit: xdhB; xanthine dehydrogenase YagT iron-sulfur-binding subunit: C6569_08730, C6569_08750.

Guanine ribonucleotide biosynthesis, IMP => GDP,GTP (module M00050, complete in this genome):
(1) IMP => Xanthosine 5'-phosphate. IMP + NAD+ + H2O <=> Xanthosine 5'-phosphate + NADH + H+ (R01130, EC 1.1.1.205). Catalysed by IMP dehydrogenase: C6569_05145.
(2) Xanthosine 5'-phosphate => GMP. ATP + Xanthosine 5'-phosphate + Ammonia <=> AMP + Diphosphate + GMP (R01230, EC 6.3.5.2). Catalysed by GMP synthase (glutamine-hydrolysing): C6569_05180, C6569_16705, C6569_18800. Alternatively: ATP + Xanthosine 5'-phosphate + L-Glutamine + H2O <=> AMP + Diphosphate + GMP + L-Glutamate (R01231, EC 6.3.5.2). Catalysed by GMP synthase (glutamine-hydrolysing): C6569_05180, C6569_16705, C6569_18800.
(3) GMP <=> GDP. ATP + GMP <=> ADP + GDP (R00332, EC 2.7.4.8). Catalysed by guanylate kinase: C6569_05330.
(4) GDP <=> GTP. ATP + GDP <=> ADP + GTP (R00330, EC 2.7.4.6). Catalysed by nucleoside-diphosphate kinase: C6569_05425.

Adenine ribonucleotide biosynthesis, IMP => ADP,ATP (module M00049, complete in this genome):
(1) IMP => N6-(1,2-Dicarboxyethyl)-AMP. GTP + IMP + L-Aspartate <=> GDP + Orthophosphate + N6-(1,2-Dicarboxyethyl)-AMP (R01135, EC 6.3.4.4). Catalysed by adenylosuccinate synthase: C6569_12210.
(2) N6-(1,2-Dicarboxyethyl)-AMP => AMP. N6-(1,2-Dicarboxyethyl)-AMP <=> Fumarate + AMP (R01083, EC 4.3.2.2). Catalysed by adenylosuccinate lyase: C6569_10270.
(3) AMP <=> ADP. ATP + AMP <=> 2 ADP (R00127, EC 2.7.4.3). Catalysed by adenylate kinase: C6569_06235.
(4) ADP <=> ATP. ATP + NDP <=> ADP + Nucleoside triphosphate (R00331, EC 2.7.4.6). Catalysed by nucleoside-diphosphate kinase: C6569_05425.

Guanine ribonucleotide degradation, GMP => Urate (module M00959, complete in this genome):
(1) GMP => Guanosine. GMP + H2O <=> Guanosine + Orthophosphate (R01227, EC 3.1.3.5). Catalysed by 5'/3'-nucleotidase: C6569_07155; 5'-nucleotidase / UDP-sugar diphosphatase: C6569_03425.
(2) Guanosine <=> Guanine. Guanosine + Orthophosphate <=> Guanine + alpha-D-Ribose 1-phosphate (R02147, EC 2.4.2.1). Catalysed by purine-nucleoside phosphorylase: C6569_17475; purine-nucleoside/S-methyl-5'-thioadenosine phosphorylase / adenosine deaminase: pgeF.
(3) Guanine => Xanthine. Guanine + H2O <=> Xanthine + Ammonia (R01676, EC 3.5.4.3). Catalysed by guanine deaminase: C6569_18855.
(4) Xanthine => Urate. Reaction R02103 (C6569_08720, C6569_08740, C6569_08725, C6569_08745, xdhA, xdhB, C6569_08730, C6569_08750), as in step 7 of module M00958.

Purine degradation, xanthine => urea (module M00546, partly present):
(1) Xanthine => Urate. Reaction R02103 (C6569_08720, C6569_08740, C6569_08725, C6569_08745, xdhA, xdhB, C6569_08730, C6569_08750), as in step 7 of module M00958.
(2) Urate => 5-Hydroxyisourate. Urate + NADH + H+ + Oxygen <=> 5-Hydroxyisourate + NAD+ + H2O (R09514, EC 1.14.13.113). Catalysed by FAD-dependent urate hydroxylase: C6569_09820.
(3) 5-Hydroxyisourate => 5-Hydroxy-2-oxo-4-ureido-2,5-dihydro-1H-imidazole-5-carboxylate. 5-Hydroxyisourate + H2O <=> 5-Hydroxy-2-oxo-4-ureido-2,5-dihydro-1H-imidazole-5-carboxylate (R06601, EC 3.5.2.17). Catalysed by 5-hydroxyisourate hydrolase: uraH (C6569_07700), C6569_08810.
(4) 5-Hydroxy-2-oxo-4-ureido-2,5-dihydro-1H-imidazole-5-carboxylate => (S)-Allantoin. 5-Hydroxy-2-oxo-4-ureido-2,5-dihydro-1H-imidazole-5-carboxylate <=> (S)-Allantoin + CO2 (R06604, EC 4.1.1.97). Catalysed by 2-oxo-4-hydroxy-4-carboxy-5-ureidoimidazoline decarboxylase: uraD (C6569_08785).
(5) (S)-Allantoin <=> Allantoate. (S)-Allantoin + H2O <=> Allantoate (R02425, EC 3.5.2.5). Catalysed by allantoinase: C6569_20345.
(6) Allantoate <=> Urea. Reaction R02422. No gene is listed for this step.

Deoxyribonucleotide biosynthesis, ADP/GDP/CDP/UDP => dATP/dGTP/dCTP/dUTP (module M00053, partly present):
(1) ADP => dADP. dADP + Thioredoxin disulfide + H2O <=> Thioredoxin + ADP (R02017, EC 1.17.4.1). Catalysed by ribonucleoside-diphosphate reductase alpha chain: C6569_04550.
(2) dADP <=> dATP. ATP + dADP <=> ADP + dATP (R01137, EC 2.7.4.6). Catalysed by nucleoside-diphosphate kinase: C6569_05425.
(3) New starting compound: GDP => dGDP. dGDP + Thioredoxin disulfide + H2O <=> GDP + Thioredoxin (R02019, EC 1.17.4.1). Catalysed by ribonucleoside-diphosphate reductase alpha chain: C6569_04550.
(4) dGDP <=> dGTP. ATP + dGDP <=> ADP + dGTP (R01857, EC 2.7.4.6). Catalysed by nucleoside-diphosphate kinase: C6569_05425.
(5) New starting compound: CDP => dCDP. dCDP + Thioredoxin disulfide + H2O <=> Thioredoxin + CDP (R02024, EC 1.17.4.1). Catalysed by ribonucleoside-diphosphate reductase alpha chain: C6569_04550.
(6) dCDP => dCTP. ATP + dCDP <=> ADP + dCTP (R02326, EC 2.7.4.6). Catalysed by nucleoside-diphosphate kinase: C6569_05425.
(7) New starting compound: UDP => dUDP. dUDP + Thioredoxin disulfide + H2O <=> Thioredoxin + UDP (R02018, EC 1.17.4.1). Catalysed by ribonucleoside-diphosphate reductase alpha chain: C6569_04550.
(8) dUDP => dUTP. ATP + dUDP <=> ADP + dUTP (R02331, EC 2.7.4.6). Catalysed by nucleoside-diphosphate kinase: C6569_05425.

Further reactions:
  D-Ribose 5-phosphate => 5-Phospho-alpha-D-ribose 1-diphosphate. ATP + D-Ribose 5-phosphate <=> AMP + 5-Phospho-alpha-D-ribose 1-diphosphate (R01049, EC 2.7.6.1). Catalysed by ribose-phosphate pyrophosphokinase: C6569_06745.
  1-(5'-Phosphoribosyl)-5-amino-4-imidazolecarboxamide <=> 5-Amino-4-imidazolecarboxyamide. 1-(5'-Phosphoribosyl)-5-amino-4-imidazolecarboxamide + Diphosphate <=> 5-Amino-4-imidazolecarboxyamide + 5-Phospho-alpha-D-ribose 1-diphosphate (R04378, EC 2.4.2.7). Catalysed by adenine phosphoribosyltransferase: C6569_11675.
  AMP => Adenine. AMP + H2O <=> Adenine + D-Ribose 5-phosphate (R00182, EC 3.2.2.4). Catalysed by AMP nucleosidase: C6569_16430.
  Adenine => Hypoxanthine. Adenine + H2O <=> Hypoxanthine + Ammonia (R01244, EC 3.5.4.2). Catalysed by adenine deaminase: ade (C6569_02885).
  Hypoxanthine => IMP. IMP + Diphosphate <=> Hypoxanthine + 5-Phospho-alpha-D-ribose 1-diphosphate (R01132, EC 2.4.2.8). Catalysed by hypoxanthine phosphoribosyltransferase: hpt (C6569_17040).
  Adenine <=> Deoxyadenosine. Deoxyadenosine + Orthophosphate <=> Adenine + 2-Deoxy-D-ribose 1-phosphate (R02557, EC 2.4.2.1). Catalysed by purine-nucleoside phosphorylase: C6569_17475.
  dAMP <=> dADP. ATP + dAMP <=> ADP + dADP (R01547, EC 2.7.4.3). Catalysed by adenylate kinase: C6569_06235.
  dAMP <=> Deoxyadenosine. dAMP + H2O <=> Deoxyadenosine + Orthophosphate (R02088, EC 3.1.3.5, 3.1.3.89). Catalysed by 5'/3'-nucleotidase: C6569_07155; 5'-nucleotidase: C6569_02130; 5'-nucleotidase / UDP-sugar diphosphatase: C6569_03425.
  Deoxyinosine <=> Hypoxanthine. Deoxyinosine + Orthophosphate <=> Hypoxanthine + 2-Deoxy-D-ribose 1-phosphate (R02748, EC 2.4.2.1). Catalysed by purine-nucleoside phosphorylase: C6569_17475.
  AMP <=> Adenine. AMP + Diphosphate <=> Adenine + 5-Phospho-alpha-D-ribose 1-diphosphate (R00190, EC 2.4.2.7). Catalysed by adenine phosphoribosyltransferase: C6569_11675.
  Adenosine <=> Adenine. Adenosine + Orthophosphate <=> Adenine + alpha-D-Ribose 1-phosphate (R01561, EC 2.4.2.1). Catalysed by purine-nucleoside phosphorylase: C6569_17475; purine-nucleoside/S-methyl-5'-thioadenosine phosphorylase / adenosine deaminase: pgeF.
  Xanthine => Xanthosine 5'-phosphate. Xanthosine 5'-phosphate + Diphosphate <=> Xanthine + 5-Phospho-alpha-D-ribose 1-diphosphate (R02142, EC 2.4.2.22, 2.4.2.8). Catalysed by hypoxanthine phosphoribosyltransferase: hpt; xanthine phosphoribosyltransferase: C6569_10060.
  Xanthosine 5'-phosphate => Xanthosine. Xanthosine 5'-phosphate + H2O <=> Xanthosine + Orthophosphate (R02719, EC 3.1.3.5). Catalysed by 5'/3'-nucleotidase: C6569_07155; 5'-nucleotidase / UDP-sugar diphosphatase: C6569_03425.
  Xanthosine <=> Xanthine. Xanthosine + Orthophosphate <=> Xanthine + alpha-D-Ribose 1-phosphate (R02297, EC 2.4.2.1). Catalysed by purine-nucleoside phosphorylase: C6569_17475.
  (S)-Allantoin <=> (R)(-)-Allantoin (R03925, EC 5.1.99.3). Catalysed by allantoin racemase: C6569_11050, C6569_19745.
  Allantoate => (S)-Ureidoglycine. Allantoate + H2O <=> (S)-Ureidoglycine + Ammonia + CO2 (R02423, EC 3.5.3.9). Catalysed by allantoate deiminase: C6569_07675.
  Urea => HCO3- + Ammonia. Urea + 2 H2O <=> HCO3- + 2 Ammonia (R13420, EC 3.5.1.5). Catalysed by urease subunit alpha: ureC (C6569_08140); urease subunit beta: C6569_08150; urease subunit gamma: C6569_08165.
  Oxamate => Oxalate + Ammonia. Oxamate + H2O <=> Oxalate + Ammonia (R11617, EC 3.5.1.126). Catalysed by oxamate amidohydrolase: C6569_14950.
  ATP => AMP. ATP + H2O <=> AMP + Diphosphate (R00087, EC 3.6.1.9). Catalysed by nucleoside triphosphate diphosphatase: C6569_07590.
  3',5'-Cyclic AMP => AMP. 3',5'-Cyclic AMP + H2O <=> AMP (R00191, EC 3.1.4.53). Catalysed by 3',5'-cyclic-AMP phosphodiesterase: C6569_03130, C6569_03160, C6569_20860.
  Guanine => GMP. GMP + Diphosphate <=> Guanine + 5-Phospho-alpha-D-ribose 1-diphosphate (R01229, EC 2.4.2.22, 2.4.2.8). Catalysed by hypoxanthine phosphoribosyltransferase: hpt; xanthine phosphoribosyltransferase: C6569_10060.
  dGTP => dGMP. dGTP + H2O <=> dGMP + Diphosphate (R01855, EC 3.6.1.-). Catalysed by XTP/dITP diphosphohydrolase: C6569_17355.
  dGMP <=> Deoxyguanosine. dGMP + H2O <=> Deoxyguanosine + Orthophosphate (R01968, EC 3.1.3.5, 3.1.3.89). Catalysed by 5'/3'-nucleotidase: C6569_07155; 5'-nucleotidase: C6569_02130; 5'-nucleotidase / UDP-sugar diphosphatase: C6569_03425.
  dGMP <=> dGDP. ATP + dGMP <=> ADP + dGDP (R02090, EC 2.7.4.8). Catalysed by guanylate kinase: C6569_05330.
  N6-Succino-2-amino-2'-deoxyadenylate => dZMP. N6-Succino-2-amino-2'-deoxyadenylate <=> dZMP + Fumarate (R12851, EC 4.3.2.2). Catalysed by adenylosuccinate lyase: C6569_10270.
  dZMP => dZDP. dZMP + ATP <=> dZDP + ADP (R12852, EC 2.7.4.8). Catalysed by guanylate kinase: C6569_05330.
  dZDP => dZTP. dZDP + ATP <=> dZTP + ADP (R12853, EC 2.7.4.6). Catalysed by nucleoside-diphosphate kinase: C6569_05425.
  Deoxyguanosine <=> Guanine. Deoxyguanosine + Orthophosphate <=> Guanine + 2-Deoxy-D-ribose 1-phosphate (R01969, EC 2.4.2.1). Catalysed by purine-nucleoside phosphorylase: C6569_17475.
  dGTP => Deoxyguanosine. dGTP + H2O <=> Deoxyguanosine + Triphosphate (R01856, EC 3.1.5.1). Catalysed by dGTPase: C6569_08235.
  GTP => GMP. GTP + H2O <=> GMP + Diphosphate (R00426, EC 3.6.1.9). Catalysed by nucleoside triphosphate diphosphatase: C6569_07590.
  GTP => Guanosine 3'-diphosphate 5'-triphosphate. ATP + GTP <=> AMP + Guanosine 3'-diphosphate 5'-triphosphate (R00429, EC 2.7.6.5). Catalysed by GTP diphosphokinase / guanosine-3',5'-bis(diphosphate) 3'-diphosphatase: C6569_05515.
  Guanosine 3'-diphosphate 5'-triphosphate <=> Guanosine 3',5'-bis(diphosphate). Guanosine 3'-diphosphate 5'-triphosphate + H2O <=> Guanosine 3',5'-bis(diphosphate) + Orthophosphate (R03409, EC 3.6.1.11, 3.6.1.40). Catalysed by exopolyphosphatase / guanosine-5'-triphosphate,3'-diphosphate pyrophosphatase: C6569_04805, ppx (C6569_09630).
  Guanosine 3',5'-bis(diphosphate) <=> GDP. Guanosine 3',5'-bis(diphosphate) + H2O <=> GDP + Diphosphate (R00336, EC 3.1.7.2). Catalysed by GTP diphosphokinase / guanosine-3',5'-bis(diphosphate) 3'-diphosphatase: C6569_05515.
  IDP <=> ITP. ATP + IDP <=> ADP + ITP (R00722, EC 2.7.4.6). Catalysed by nucleoside-diphosphate kinase: C6569_05425.
  ITP => IMP. ITP + H2O <=> IMP + Diphosphate (R00720, EC 3.6.1.66). Catalysed by XTP/dITP diphosphohydrolase: C6569_17355; nucleoside triphosphate diphosphatase: C6569_07590.
  alpha-D-Ribose 1-phosphate <=> D-Ribose 5-phosphate (R01057, EC 5.4.2.2, 5.4.2.7). Catalysed by phosphoglucomutase: C6569_13280; phosphopentomutase: C6569_17490; phosphomannomutase / phosphoglucomutase: C6569_14430.
  XTP => Xanthosine 5'-phosphate. XTP + H2O <=> Xanthosine 5'-phosphate + Diphosphate (R02720, EC 3.6.1.66). Catalysed by XTP/dITP diphosphohydrolase: C6569_17355.
  dIDP <=> dITP. ATP + dIDP <=> ADP + dITP (R03530, EC 2.7.4.6). Catalysed by nucleoside-diphosphate kinase: C6569_05425.
  dITP => 2'-Deoxyinosine 5'-phosphate. dITP + H2O <=> 2'-Deoxyinosine 5'-phosphate + Diphosphate (R03531, EC 3.6.1.66). Catalysed by XTP/dITP diphosphohydrolase: C6569_17355.
  2',3'-Cyclic AMP => 3'-AMP. 2',3'-Cyclic AMP + H2O <=> 3'-AMP (R03537, EC 3.1.4.16). Catalysed by 2',3'-cyclic-nucleotide 2'-phosphodiesterase: C6569_01480.
  3'-AMP => Adenosine. 3'-AMP + H2O <=> Adenosine + Orthophosphate (R01562, EC 3.1.3.6). Catalysed by 5'/3'-nucleotidase: C6569_07155.
  2',3'-Cyclic GMP => Guanosine 3'-phosphate. 2',3'-Cyclic GMP + H2O <=> Guanosine 3'-phosphate (R05135, EC 3.1.4.16). Catalysed by 2',3'-cyclic-nucleotide 2'-phosphodiesterase: C6569_01480.
  Guanosine 3'-phosphate => Guanosine. Guanosine 3'-phosphate + H2O <=> Guanosine + Orthophosphate (R02148, EC 3.1.3.6). Catalysed by 5'/3'-nucleotidase: C6569_07155.
  Sulfate => Adenylyl sulfate. ATP + Sulfate <=> Diphosphate + Adenylyl sulfate (R00529, EC 2.7.7.4). Catalysed by bifunctional enzyme CysN/CysC: cysC (C6569_10860); sulfate adenylyltransferase subunit 2: C6569_10855.
  Adenylyl sulfate => 3'-Phosphoadenylyl sulfate. ATP + Adenylyl sulfate <=> ADP + 3'-Phosphoadenylyl sulfate (R00509, EC 2.7.1.25). Catalysed by bifunctional enzyme CysN/CysC: cysC.

Modules complete in this genome:
  De novo purine biosynthesis, PRPP + glutamine => IMP (M00048)
  Adenine ribonucleotide biosynthesis, IMP => ADP,ATP (M00049)
  Guanine ribonucleotide biosynthesis, IMP => GDP,GTP (M00050)
  PRPP biosynthesis, ribose-5P => PRPP (M00005)
  Guanine ribonucleotide degradation, GMP => Urate (M00959)
  Adenine ribonucleotide degradation, AMP => Urate (M00958)
